Organism: Cardamine hirsuta
Source: MapMan bin assignment (PLAZA 5.0)

Genes assigned to this bin (1):
- CARHR090130

MapMan bin: DNA damage response > homologous recombination repair (HR) > Smc5-Smc6 complex > NSE2-SMC5-SMC6 subcomplex > SUMO-ligase component HYP2/NSE2
Identifier: 14.3.6.1.3
Parent bin: DNA damage response > homologous recombination repair (HR) > Smc5-Smc6 complex > NSE2-SMC5-SMC6 subcomplex
